# Photosynthesis > photophosphorylation > photosystem II > assembly > assembly factor (LPA3)

Organism: Arabidopsis thaliana
Source: MapMan bin assignment (MapMan store resource 532)

Genes assigned to this bin (1):
- LPA3 (Low PSII Accumulation 3)

Identifier: 1.1.1.3.3
Parent bin: Photosynthesis > photophosphorylation > photosystem II > assembly
